Organism: Drosophila melanogaster

Inferred computationally, by protein orthology, from the curated human pathway; names of forms and residue numbers follow that pathway's proteins.

Steps (the source gives no order):

(1) FGFRL1 binds SPRED1/2
Reaction: SPRED1/2 dimer [cytosol] + FGFRL1 dimer [plasma membrane] -> FGFRL1 dimer:SPRED1/2 dimer [plasma membrane]
Where:
  SPRED1/2 dimer = any of SPRED1 dimer, SPRED2 dimer
  SPRED1 dimer = complex of 2 Spred(2-444)
  SPRED2 dimer = complex of 2 Spred(1-418)
  FGFRL1 dimer = complex of 2 sls
  FGFRL1 dimer:SPRED1/2 dimer = complex of SPRED1/2 dimer, FGFRL1 dimer
References, PMID: 21616146, 22802525

(2) FGFRL1 dimer binds FGFs
Reaction: FGFRL1 dimer [plasma membrane] + 2 bnl(18-239) [extracellular region] + HS [extracellular region] -> FGFRL1-binding FGFs:FGFRL1 dimer [plasma membrane]
Where:
  HS = heparan sulfate
  FGFRL1-binding FGFs:FGFRL1 dimer = complex of FGFRL1 dimer, 2 bnl(18-239), HS
References, PMID: 19715689, 23640895, 21616146, 22432025, 23112089, 24026051, 19920134, 18061161, 11418238

Members (3): Spred, bnl, sls

Pathway: FGFRL1 modulation of FGFR1 signaling
Reactome R-DME-5658623

Part of: Signaling by FGFR1

References, PMID: 23112089, 21080029